Organism: Ananas comosus. Proteins placed by automatic annotation (unreviewed entries).

Member: 3-oxo-5alpha-steroid 4-dehydrogenase (NADP(+)) (EC 1.3.1.22). Genes: LOC109727888 (A0A6P5HG16)
  a 3-oxo-5alpha-steroid + NADP(+) = a 3-oxo-Delta(4)-steroid + NADPH + H(+) [RHEA:54384]

Pathway: brassinosteroid biosynthesis (plant hormone biosynthesis) in Ananas comosus.
